Organism: Halogeometricum borinquense DSM 11551, genome GCF_000172995.2 (Euryarchaeota); 2 of 8 orthologous groups of one pathway present.

- SNZ1, Pyridoxal 5'-phosphate synthase subunit PdxS (COG0214; EC 4.3.3.6): HBOR_RS03600 (WP_006055087.1, 302 aa)
  aldehydo-D-ribose 5-phosphate + D-glyceraldehyde 3-phosphate + L-glutamine = pyridoxal 5'-phosphate + L-glutamate + phosphate + 3 H2O + H(+)
- SNZ2, Pyridoxal 5'-phosphate synthase subunit PdxT (glutamine amidotransferase) (COG0311; EC 4.3.3.6): HBOR_RS13320 (WP_006056240.1, 200 aa)
  aldehydo-D-ribose 5-phosphate + D-glyceraldehyde 3-phosphate + L-glutamine = pyridoxal 5'-phosphate + L-glutamate + phosphate + 3 H2O + H(+)
Not found in this genome: PdxB (COG1052), dxs (COG1154), pdxA (COG1995), pdxJ (COG0854), pdxK (COG2240), pdxH (COG0259)

Pathway or system: Pyridoxal phosphate biosynthesis.
